GMP biosynthesis via salvage pathway in Enterobacter cloacae subsp. cloacae ATCC 13047

Class: Purine metabolism. Proteins placed by automatic annotation (unreviewed entries).

Sub-pathway: GMP from guanine
Step 1 of 1: hypoxanthine phosphoribosyltransferase (EC 2.4.2.8); xanthine phosphoribosyltransferase (EC 2.4.2.22). Genes: gpt (ECL_01068, A0A0H3CFI1)
  IMP + diphosphate = hypoxanthine + 5-phospho-alpha-D-ribose 1-diphosphate [RHEA:17973]
  GMP + diphosphate = guanine + 5-phospho-alpha-D-ribose 1-diphosphate [RHEA:25424]
  XMP + diphosphate = xanthine + 5-phospho-alpha-D-ribose 1-diphosphate [RHEA:10800]

Not placed at a step:
Member: inosine kinase (EC 2.7.1.73). Genes: gsk (ECL_01247, A0A0H3CJR1)
  inosine + ATP = IMP + ADP + H(+) [RHEA:21140]
  guanosine + ATP = GMP + ADP + H(+) [RHEA:27710]
